MapMan bin: Cytoskeleton organisation > microtubular network > microtubule Tubulin heterodimer formation
Species: Marchantia polymorpha
Database: MapMan bin assignment (MapMan store resource 538)
Identifier: 20.1.2
Parent bin: Cytoskeleton organisation > microtubular network
Child terms with annotated genes: Cytoskeleton organisation > microtubular network > microtubule Tubulin heterodimer formation > gamma-Tubulin Ring Complex (gamma-TuRC) (7); Cytoskeleton organisation > microtubular network > microtubule Tubulin heterodimer formation > Augmin gamma-Tubulin Ring Complex recruiting complex (8); Cytoskeleton organisation > microtubular network > microtubule Tubulin heterodimer formation > CCT-interacting tubulin folding cofactor (PLP3) (1)

Cytoskeleton organisation > microtubular network > microtubule Tubulin heterodimer formation > gamma-Tubulin Ring Complex (gamma-TuRC) (7):
mapoly0001s0406, mapoly0046s0055, mapoly0009s0235, mapoly0015s0183, mapoly0118s0019, mapoly0099s0003, mapoly0036s0123

Cytoskeleton organisation > microtubular network > microtubule Tubulin heterodimer formation > Augmin gamma-Tubulin Ring Complex recruiting complex (8):
mapoly0109s0047, mapoly0239s0006, mapoly0098s0023, mapoly0016s0130, mapoly0045s0122, mapoly0032s0042, mapoly0042s0051, mapoly0032s0110

Cytoskeleton organisation > microtubular network > microtubule Tubulin heterodimer formation > CCT-interacting tubulin folding cofactor (PLP3) (1):
- mapoly0077s0014
